A KEGG organism pathway
Organism: Fructilactobacillus myrtifloralis (Prokaryotes > Bacteria > Bacilli > Fructilactobacillus)
The steps and any description are KEGG's general ones. This genome's genes are matched to them by orthology.
Only part of this genome's gene assignments is listed here.

## Reactions
- D-Glucose 1-phosphate => UDP-glucose. UTP + D-Glucose 1-phosphate <=> Diphosphate + UDP-glucose (R00289, EC 2.7.7.9). Catalysed by UTP--glucose-1-phosphate uridylyltransferase: galU (M3M35_05255).
- D-Glucose 1-phosphate <=> D-Glucose 6-phosphate (R08639, EC 5.4.2.2). Catalysed by phosphoglucomutase: M3M35_05440.
- D-Glucose => D-Glucose 6-phosphate. ATP + D-Glucose <=> ADP + D-Glucose 6-phosphate (R00299, EC 2.7.1.2). Catalysed by glucokinase: M3M35_00995.
- D-Glucose 6-phosphate <=> D-Fructose 6-phosphate (R00771, EC 5.3.1.9). Catalysed by glucose-6-phosphate isomerase: M3M35_00025.
- Cellobiose => D-Glucose. Cellobiose + H2O <=> 2 D-Glucose (R00306, EC 3.2.1.21). Catalysed by beta-glucosidase: M3M35_03510.
- Cellodextrin => Cellobiose + D-Glucose. Cellodextrin + (n-2) H2O <=> (n-2) D-Glucose + Cellobiose (R02887, EC 3.2.1.21). Catalysed by beta-glucosidase: M3M35_03510.
- Sucrose => D-Glucose + D-Fructose. Sucrose + H2O <=> D-Fructose + D-Glucose (R00801, EC 3.2.1.26). Catalysed by beta-fructofuranosidase: M3M35_05175.
- Sucrose 6-phosphate => D-Fructose + D-Glucose 6-phosphate. Sucrose 6-phosphate + H2O <=> D-Fructose + D-Glucose 6-phosphate (R03921, EC 3.2.1.26). Catalysed by beta-fructofuranosidase: M3M35_05175.
- Sucrose => D-Fructose + Dextran. Sucrose + Dextran <=> D-Fructose + Dextran (R02120, EC 2.4.1.5). Catalysed by dextransucrase: M3M35_01355.
- beta-D-Glucoside => D-Glucose. beta-D-Glucoside + H2O <=> D-Glucose + ROH (R03527, EC 3.2.1.21). Catalysed by beta-glucosidase: M3M35_03510.

The pathway described above: Starch and sucrose metabolism - Fructilactobacillus myrtifloralis
KEGG pathway fmt00500
Class: Metabolism > Carbohydrate metabolism
